Protein glycosylation in Fusarium mangiferae

Class: Protein modification. Proteins placed by automatic annotation (unreviewed entries).

Member: UDP-N-acetylglucosamine--dolichyl-phosphate N-acetylglucosaminephosphotransferase (EC 2.7.8.15). Genes: FMAN_02928 (A0A1L7TBL8)
  a di-trans,poly-cis-dolichyl phosphate + UDP-N-acetyl-alpha-D-glucosamine = an N-acetyl-alpha-D-glucosaminyl-diphospho-di-trans,poly-cis-dolichol + UMP [RHEA:13289]
Member: dolichyldiphosphatase (EC 3.6.1.43). Genes: FMAN_04246 (A0A1L7SYI3)
  a di-trans,poly-cis-dolichyl diphosphate + H2O = a di-trans,poly-cis-dolichyl phosphate + phosphate + H(+) [RHEA:14385]
Member: dolichyl-phosphate-mannose--protein mannosyltransferase (EC 2.4.1.109). Genes: FMAN_00369 (A0A1L7TWZ0)
  a di-trans,poly-cis-dolichyl beta-D-mannosyl phosphate + L-seryl-[protein] = 3-O-(alpha-D-mannosyl)-L-seryl-[protein] + a di-trans,poly-cis-dolichyl phosphate + H(+) [RHEA:17377]
  a di-trans,poly-cis-dolichyl beta-D-mannosyl phosphate + L-threonyl-[protein] = 3-O-(alpha-D-mannosyl)-L-threonyl-[protein] + a di-trans,poly-cis-dolichyl phosphate + H(+) [RHEA:53396]
Member: dolichyl-phosphate beta-D-mannosyltransferase (EC 2.4.1.83). Genes: FMAN_12785 (A0A1L7U1T2)
  a di-trans,poly-cis-dolichyl phosphate + GDP-alpha-D-mannose = a di-trans,poly-cis-dolichyl beta-D-mannosyl phosphate + GDP [RHEA:21184]
Member: dolichyl-diphosphooligosaccharide--protein glycotransferase (EC 2.4.99.18). Genes: FMAN_01149 (A0A1L7SBD7)
  a di-trans,poly-cis-dolichyl diphosphooligosaccharide + L-asparaginyl-[protein] = N(4)-(oligosaccharide-(1->4)-N-acetyl-beta-D-glucosaminyl-(1->4)-N-acetyl-beta-D-glucosaminyl)-L-asparaginyl-[protein] + a di-trans,poly-cis-dolichyl diphosphate + H(+) [RHEA:22980]
Member: GDP-Man:Man1GlcNAc2-PP-dolichol alpha-1,3-mannosyltransferase (EC 2.4.1.132); GDP-Man:Man2GlcNAc2-PP-dolichol alpha-1,6-mannosyltransferase (EC 2.4.1.257). Genes: FMAN_00246 (A0A1L7U0S0)
  a beta-D-Man-(1->4)-beta-D-GlcNAc-(1->4)-alpha-D-GlcNAc-diphospho-di-trans,poly-cis-dolichol + GDP-alpha-D-mannose = an alpha-D-Man-(1->3)-beta-D-Man-(1->4)-beta-D-GlcNAc-(1->4)-alpha-D-GlcNAc-diphospho-di-trans,poly-cis-dolichol + GDP + H(+) [RHEA:29515]
  an alpha-D-Man-(1->3)-beta-D-Man-(1->4)-beta-D-GlcNAc-(1->4)-alpha-D-GlcNAc-diphospho-di-trans,poly-cis-dolichol + GDP-alpha-D-mannose = an alpha-D-Man-(1->3)-[alpha-D-Man-(1->6)]-beta-D-Man-(1->4)-beta-D-GlcNAc-(1->4)-alpha-D-GlcNAc-diphospho-di-trans,poly-cis-dolichol + GDP + H(+) [RHEA:29519]
Member: GDP-Man:Man3GlcNAc2-PP-dolichol alpha-1,2-mannosyltransferase (EC 2.4.1.131). Genes: FMAN_10628 (A0A1L7U940)
  an alpha-D-Man-(1->3)-[alpha-D-Man-(1->6)]-beta-D-Man-(1->4)-beta-D-GlcNAc-(1->4)-alpha-D-GlcNAc-diphospho-di-trans,poly-cis-dolichol + 2 GDP-alpha-D-mannose = an alpha-D-Man-(1->2)-alpha-D-Man-(1->2)-alpha-D-Man-(1->3)-[alpha-D-Man-(1->6)]-beta-D-Man-(1->4)-beta-D-GlcNAc-(1->4)-alpha-D-GlcNAc-diphospho-di-trans,poly-cis-dolichol + 2 GDP + 2 H(+) [RHEA:29523]
Member: dolichyl-P-Man:Man5GlcNAc2-PP-dolichol alpha-1,3-mannosyltransferase (EC 2.4.1.258). Genes: FMAN_02540 (A0A1L7TY97)
  an alpha-D-Man-(1->2)-alpha-D-Man-(1->2)-alpha-D-Man-(1->3)-[alpha-D-Man-(1->6)]-beta-D-Man-(1->4)-beta-D-GlcNAc-(1->4)-alpha-D-GlcNAc-diphospho-di-trans,poly-cis-dolichol + a di-trans,poly-cis-dolichyl beta-D-mannosyl phosphate = an alpha-D-Man-(1->2)-alpha-D-Man-(1->2)-alpha-D-Man-(1->3)-[alpha-D-Man-(1->3)-alpha-D-Man-(1->6)]-beta-D-Man-(1->4)-beta-D-GlcNAc-(1->4)-alpha-D-GlcNAc-diphospho-di-trans,poly-cis-dolichol + a di-trans,poly-cis-dolichyl phosphate + H(+) [RHEA:29527]
Member: dolichyl-P-Man:Man7GlcNAc2-PP-dolichol alpha-1,6-mannosyltransferase (EC 2.4.1.260). Genes: FMAN_00689 (A0A1L7SFG0)
  an alpha-D-Man-(1->2)-alpha-D-Man-(1->2)-alpha-D-Man-(1->3)-[alpha-D-Man-(1->2)-alpha-D-Man-(1->3)-alpha-D-Man-(1->6)]-beta-D-Man-(1->4)-beta-D-GlcNAc-(1->4)-alpha-D-GlcNAc-diphospho-di-trans,poly-cis-dolichol + a di-trans,poly-cis-dolichyl beta-D-mannosyl phosphate = an alpha-D-Man-(1->2)-alpha-D-Man-(1->2)-alpha-D-Man-(1->3)-[alpha-D-Man-(1->2)-alpha-D-Man-(1->3)-[alpha-D-Man-(1->6)]-alpha-D-Man-(1->6)]-beta-D-Man-(1->4)-beta-D-GlcNAc-(1->4)-alpha-D-GlcNAc-diphospho-di-trans,poly-cis-dolichol + a di-trans,poly-cis-dolichyl phosphate + H(+) [RHEA:29535]
Member: dolichyl-P-Glc:Glc2Man9GlcNAc2-PP-dolichol alpha-1,2-glucosyltransferase (EC 2.4.1.256). Genes: FMAN_02555 (A0A1L7TX32)
  an alpha-D-Glc-(1->3)-alpha-D-Glc-(1->3)-alpha-D-Man-(1->2)-alpha-D-Man-(1->2)-alpha-D-Man-(1->3)-[alpha-D-Man-(1->2)-alpha-D-Man-(1->3)-[alpha-D-Man-(1->2)-alpha-D-Man-(1->6)]-alpha-D-Man-(1->6)]-beta-D-Man-(1->4)-beta-D-GlcNAc-(1->4)-alpha-D-GlcNAc-diphospho-di-trans,poly-cis-dolichol + a di-trans,poly-cis-dolichyl beta-D-glucosyl phosphate = a alpha-D-Glc-(1->2)-alpha-D-Glc-(1->3)-alpha-D-Glc-(1->3)-alpha-D-Man-(1->2)-alpha-D-Man-(1->2)-alpha-D-Man-(1->3)-[alpha-D-Man-(1->2)-alpha-D-Man-(1->3)-[alpha-D-Man-(1->2)-alpha-D-Man-(1->6)]-alpha-D-Man-(1->6)]-beta-D-Man-(1->4)-beta-D-GlcNAc-(1->4)-alpha-D-GlcNAc-diphospho-di-trans,poly-cis-dolichol + a di-trans,poly-cis-dolichyl phosphate + H(+) [RHEA:29543]
Member: dolichyl-P-Glc:Glc1Man9GlcNAc2-PP-dolichol alpha-1,3-glucosyltransferase (EC 2.4.1.265). Genes: FMAN_08060 (A0A1L7U4A0)
  an alpha-D-Glc-(1->3)-alpha-D-Man-(1->2)-alpha-D-Man-(1->2)-alpha-D-Man-(1->3)-[alpha-D-Man-(1->2)-alpha-D-Man-(1->3)-[alpha-D-Man-(1->2)-alpha-D-Man-(1->6)]-alpha-D-Man-(1->6)]-beta-D-Man-(1->4)-beta-D-GlcNAc-(1->4)-alpha-D-GlcNAc-diphospho-di-trans,poly-cis-dolichol + a di-trans,poly-cis-dolichyl beta-D-glucosyl phosphate = an alpha-D-Glc-(1->3)-alpha-D-Glc-(1->3)-alpha-D-Man-(1->2)-alpha-D-Man-(1->2)-alpha-D-Man-(1->3)-[alpha-D-Man-(1->2)-alpha-D-Man-(1->3)-[alpha-D-Man-(1->2)-alpha-D-Man-(1->6)]-alpha-D-Man-(1->6)]-beta-D-Man-(1->4)-beta-D-GlcNAc-(1->4)-alpha-D-GlcNAc-diphospho-di-trans,poly-cis-dolichol + a di-trans,poly-cis-dolichyl phosphate + H(+) [RHEA:31307]
Member: ditrans,polycis-polyprenyl diphosphate synthase [(2E,6E)-farnesyl diphosphate specific] (EC 2.5.1.87). Genes: FMAN_00664 (A0A1L7S9B0)
  n isopentenyl diphosphate + (2E,6E)-farnesyl diphosphate = a di-trans,poly-cis-polyprenyl diphosphate + n diphosphate [RHEA:53008]
Member: dolichyl-phosphate-mannose--protein mannosyltransferase (EC 2.4.1.109). Genes: FMAN_00971 (A0A1L7SIG0), FMAN_08646 (A0A1L7SWX4)
  a di-trans,poly-cis-dolichyl beta-D-mannosyl phosphate + L-threonyl-[protein] = 3-O-(alpha-D-mannosyl)-L-threonyl-[protein] + a di-trans,poly-cis-dolichyl phosphate + H(+) [RHEA:53396]
  a di-trans,poly-cis-dolichyl beta-D-mannosyl phosphate + L-seryl-[protein] = 3-O-(alpha-D-mannosyl)-L-seryl-[protein] + a di-trans,poly-cis-dolichyl phosphate + H(+) [RHEA:17377]
Member: mannosyl-oligosaccharide 1,2-alpha-mannosidase (EC 3.2.1.113). Genes: FMAN_12932 (A0A1L7U2C5), FMAN_13056 (A0A1L7U9V2)
  N(4)-(alpha-D-Man-(1->2)-alpha-D-Man-(1->2)-alpha-D-Man-(1->3)-[alpha-D-Man-(1->2)-alpha-D-Man-(1->3)-[alpha-D-Man-(1->2)-alpha-D-Man-(1->6)]-alpha-D-Man-(1->6)]-beta-D-Man-(1->4)-beta-D-GlcNAc-(1->4)-beta-D-GlcNAc)-L-asparaginyl-[protein] (N-glucan mannose isomer 9A1,2,3B1,2,3) + 4 H2O = N(4)-(alpha-D-Man-(1->3)-[alpha-D-Man-(1->3)-[alpha-D-Man-(1->6)]-alpha-D-Man-(1->6)]-beta-D-Man-(1->4)-beta-D-GlcNAc-(1->4)-beta-D-GlcNAc)-L-asparaginyl-[protein] (N-glucan mannose isomer 5A1,2) + 4 beta-D-mannose [RHEA:56008]
  N(4)-(alpha-D-Man-(1->2)-alpha-D-Man-(1->2)-alpha-D-Man-(1->3)-[alpha-D-Man-(1->3)-[alpha-D-Man-(1->2)-alpha-D-Man-(1->6)]-alpha-D-Man-(1->6)]-beta-D-Man-(1->4)-beta-D-GlcNAc-(1->4)-beta-D-GlcNAc)-L-asparaginyl-[protein] (N-glucan mannose isomer 8A1,2,3B1,3) + 3 H2O = N(4)-(alpha-D-Man-(1->3)-[alpha-D-Man-(1->3)-[alpha-D-Man-(1->6)]-alpha-D-Man-(1->6)]-beta-D-Man-(1->4)-beta-D-GlcNAc-(1->4)-beta-D-GlcNAc)-L-asparaginyl-[protein] (N-glucan mannose isomer 5A1,2) + 3 beta-D-mannose [RHEA:56028]
Member: mannosyl-oligosaccharide 1,2-alpha-mannosidase (EC 3.2.1.113). Genes: FMAN_00966 (A0A1L7SM92)
  N(4)-(alpha-D-Man-(1->2)-alpha-D-Man-(1->2)-alpha-D-Man-(1->3)-[alpha-D-Man-(1->3)-[alpha-D-Man-(1->2)-alpha-D-Man-(1->6)]-alpha-D-Man-(1->6)]-beta-D-Man-(1->4)-beta-D-GlcNAc-(1->4)-beta-D-GlcNAc)-L-asparaginyl-[protein] (N-glucan mannose isomer 8A1,2,3B1,3) + 3 H2O = N(4)-(alpha-D-Man-(1->3)-[alpha-D-Man-(1->3)-[alpha-D-Man-(1->6)]-alpha-D-Man-(1->6)]-beta-D-Man-(1->4)-beta-D-GlcNAc-(1->4)-beta-D-GlcNAc)-L-asparaginyl-[protein] (N-glucan mannose isomer 5A1,2) + 3 beta-D-mannose [RHEA:56028]
  N(4)-(alpha-D-Man-(1->2)-alpha-D-Man-(1->2)-alpha-D-Man-(1->3)-[alpha-D-Man-(1->2)-alpha-D-Man-(1->3)-[alpha-D-Man-(1->2)-alpha-D-Man-(1->6)]-alpha-D-Man-(1->6)]-beta-D-Man-(1->4)-beta-D-GlcNAc-(1->4)-beta-D-GlcNAc)-L-asparaginyl-[protein] (N-glucan mannose isomer 9A1,2,3B1,2,3) + 4 H2O = N(4)-(alpha-D-Man-(1->3)-[alpha-D-Man-(1->3)-[alpha-D-Man-(1->6)]-alpha-D-Man-(1->6)]-beta-D-Man-(1->4)-beta-D-GlcNAc-(1->4)-beta-D-GlcNAc)-L-asparaginyl-[protein] (N-glucan mannose isomer 5A1,2) + 4 beta-D-mannose [RHEA:56008]
Member: polyprenal reductase (EC 1.3.1.94). Genes: FMAN_16069 (A0A1L7SXN2)
  a di-trans,poly-cis-dolichal + NADP(+) = a di-trans,poly-cis-polyprenal + NADPH + H(+) [RHEA:80727]
Other members. Genes: FMAN_01082 (A0A1L7SB29), FMAN_01492 (A0A1L7SDN0), FMAN_01819 (A0A1L7SEW2), FMAN_01565 (A0A1L7SNT2), FMAN_06127 (A0A1L7SRY8), FMAN_05975 (A0A1L7SU53), FMAN_04806 (A0A1L7SXH6), FMAN_04318 (A0A1L7SZU5), FMAN_09383 (A0A1L7SZY8), FMAN_07708 (A0A1L7TBF2), FMAN_03100 (A0A1L7TEK7), FMAN_11385 (A0A1L7TF84), FMAN_03526 (A0A1L7TGM1), FMAN_02491 (A0A1L7TP57), FMAN_10223 (A0A1L7U1L7), FMAN_00195 (A0A1L7U307)
